# Valine, leucine and isoleucine degradation - Acidovorax carolinensis NA2
KEGG pathway acid00280
Organism: Acidovorax carolinensis NA2 (Prokaryotes > Bacteria > Betaproteobacteria > Acidovorax)
Genes are placed on KEGG's reference pathway by orthology. The organism may not use every step.
Class: Metabolism > Amino acid metabolism

Leucine degradation, leucine => acetoacetate + acetyl-CoA (module M00036, partly present)
1) L-Leucine <=> 4-Methyl-2-oxopentanoate. L-Leucine + 2-Oxoglutarate <=> 4-Methyl-2-oxopentanoate + L-Glutamate (R01090, EC 2.6.1.42). Catalysed by branched-chain amino acid aminotransferase: CBP33_00950.
2) 4-Methyl-2-oxopentanoate + Enzyme N6-(lipoyl)lysine => [Dihydrolipoyllysine-residue (2-methylpropanoyl)transferase] S-(3-methylbutanoyl)dihydrolipoyllysine. Reaction R07601 then R07602. No gene is listed for this step.
3) [Dihydrolipoyllysine-residue (2-methylpropanoyl)transferase] S-(3-methylbutanoyl)dihydrolipoyllysine => 3-Methylbutanoyl-CoA + Enzyme N6-(dihydrolipoyl)lysine. Reaction R04097. No gene is listed for this step.
4) Enzyme N6-(dihydrolipoyl)lysine => Enzyme N6-(lipoyl)lysine. Enzyme N6-(dihydrolipoyl)lysine + NAD+ <=> Enzyme N6-(lipoyl)lysine + NADH + H+ (R07618, EC 1.8.1.4). Catalysed by dihydrolipoyl dehydrogenase: CBP33_09145, CBP33_10085, CBP33_10280.
5) From the product of step 3: 3-Methylbutanoyl-CoA => 3-Methylcrotonyl-CoA. 3-Methylbutanoyl-CoA + FAD <=> 3-Methylcrotonyl-CoA + FADH2 (R04095, EC 1.3.8.4, 1.3.8.7). Catalysed by acyl-CoA dehydrogenase: CBP33_00355, CBP33_00610, CBP33_08150, CBP33_08920, CBP33_16250, CBP33_16645, CBP33_17975; isovaleryl-CoA dehydrogenase: CBP33_15855.
6) 3-Methylcrotonyl-CoA => 3-Methylglutaconyl-CoA. ATP + 3-Methylcrotonyl-CoA + HCO3- <=> ADP + Orthophosphate + 3-Methylglutaconyl-CoA (R04138, EC 6.4.1.4). Catalysed by 3-methylcrotonyl-CoA carboxylase alpha subunit: CBP33_15735; 3-methylcrotonyl-CoA carboxylase beta subunit: CBP33_15755.
7) 3-Methylglutaconyl-CoA <=> (S)-3-Hydroxy-3-methylglutaryl-CoA. (S)-3-Hydroxy-3-methylglutaryl-CoA <=> 3-Methylglutaconyl-CoA + H2O (R02085, EC 4.2.1.18). Catalysed by methylglutaconyl-CoA hydratase: CBP33_15745.
8) (S)-3-Hydroxy-3-methylglutaryl-CoA => Acetoacetate. (S)-3-Hydroxy-3-methylglutaryl-CoA <=> Acetyl-CoA + Acetoacetate (R01360, EC 4.1.3.4). Catalysed by hydroxymethylglutaryl-CoA lyase: CBP33_07990, CBP33_12945, CBP33_15725.

Propanoyl-CoA metabolism, propanoyl-CoA => succinyl-CoA (module M00741, partly present)
1) Propanoyl-CoA => (S)-Methylmalonyl-CoA. ATP + Propanoyl-CoA + HCO3- <=> ADP + Orthophosphate + (S)-Methylmalonyl-CoA (R01859, EC 6.4.1.3). Catalysed by propionyl-CoA carboxylase alpha subunit: CBP33_09745; propionyl-CoA carboxylase beta subunit: CBP33_09740; acetyl-CoA/propionyl-CoA/long-chain acyl-CoA carboxylase, biotin carboxylase, biotin carboxyl carrier protein: CBP33_10220.
2) (S)-Methylmalonyl-CoA <=> (R)-Methylmalonyl-CoA. Reaction R02765. No gene is listed for this step.
3) (R)-Methylmalonyl-CoA <=> Succinyl-CoA (R00833, EC 5.4.99.2). Catalysed by methylmalonyl-CoA mutase: CBP33_09730.

Further reactions
* (S)-2-Methylbutanoyl-CoA => 2-Methylbut-2-enoyl-CoA. (S)-2-Methylbutanoyl-CoA + Acceptor <=> 2-Methylbut-2-enoyl-CoA + Reduced acceptor (R03172, EC 1.3.8.1, 1.3.8.7). Catalysed by butyryl-CoA dehydrogenase: CBP33_15830; acyl-CoA dehydrogenase: CBP33_00355, CBP33_00610, CBP33_08150, CBP33_08920, CBP33_16250, CBP33_16645, CBP33_17975.
* 2-Methylbut-2-enoyl-CoA => (2S,3S)-3-Hydroxy-2-methylbutanoyl-CoA. (2S,3S)-3-Hydroxy-2-methylbutanoyl-CoA <=> 2-Methylbut-2-enoyl-CoA + H2O (R04204, EC 4.2.1.17). Catalysed by enoyl-CoA hydratase: CBP33_03630.
* 2-Methylacetoacetyl-CoA => Propanoyl-CoA + Acetyl-CoA. Propanoyl-CoA + Acetyl-CoA <=> CoA + 2-Methylacetoacetyl-CoA (R00927, EC 2.3.1.16). Catalysed by acetyl-CoA acyltransferase: CBP33_00680, CBP33_02720, CBP33_08760.
* Acetyl-CoA <=> Acetoacetyl-CoA. 2 Acetyl-CoA <=> CoA + Acetoacetyl-CoA (R00238, EC 2.3.1.16, 2.3.1.9). Catalysed by acetyl-CoA C-acetyltransferase: CBP33_08760, CBP33_00115, CBP33_00580, CBP33_09635, CBP33_10715, CBP33_15840; acetyl-CoA acyltransferase: CBP33_00680, CBP33_02720, CBP33_08760.
* 2-Methylpropanoyl-CoA => 2-Methylprop-2-enoyl-CoA. 2-Methylpropanoyl-CoA + Acceptor <=> 2-Methylprop-2-enoyl-CoA + Reduced acceptor (R02661, EC 1.3.8.1, 1.3.8.7). Catalysed by butyryl-CoA dehydrogenase: CBP33_15830; acyl-CoA dehydrogenase: CBP33_00355, CBP33_00610, CBP33_08150, CBP33_08920, CBP33_16250, CBP33_16645, CBP33_17975.
* 2-Methylprop-2-enoyl-CoA => (S)-3-Hydroxyisobutyryl-CoA. 2-Methylprop-2-enoyl-CoA + H2O <=> (S)-3-Hydroxyisobutyryl-CoA (R04224, EC 4.2.1.17). Catalysed by enoyl-CoA hydratase: CBP33_03630.
* (S)-3-Hydroxyisobutyrate <=> (S)-Methylmalonate semialdehyde. (S)-3-Hydroxyisobutyrate + NAD+ <=> (S)-Methylmalonate semialdehyde + NADH + H+ (R05066, EC 1.1.1.31). Catalysed by 3-hydroxyisobutyrate dehydrogenase: CBP33_09490.
* (S)-Methylmalonate semialdehyde => Methylmalonate. (S)-Methylmalonate semialdehyde + NAD+ + H2O <=> Methylmalonate + NADH + H+ (R03869, EC 1.2.1.3). Catalysed by aldehyde dehydrogenase (NAD+): CBP33_12155.
* Methylmalonate => (R)-Methylmalonyl-CoA. Methylmalonate + CoA + ATP <=> (R)-Methylmalonyl-CoA + AMP + Diphosphate (R03383, EC 6.2.1.-). Catalysed by malonyl-CoA/methylmalonyl-CoA synthetase: CBP33_07595.
* 3-Methylcrotonyl-CoA <=> 3-Hydroxyisovaleryl-CoA. 3-Hydroxyisovaleryl-CoA <=> 3-Methylcrotonyl-CoA + H2O (R04137, EC 4.2.1.17). Catalysed by enoyl-CoA hydratase: CBP33_03630.
* Acetoacetate <=> Acetoacetyl-CoA. Succinyl-CoA + Acetoacetate <=> Succinate + Acetoacetyl-CoA (R00410, EC 2.8.3.5). Catalysed by 3-oxoacid CoA-transferase subunit A: CBP33_10590; 3-oxoacid CoA-transferase subunit B: CBP33_10585.
* Acetoacetate => Acetoacetyl-CoA. ATP + Acetoacetate + CoA <=> AMP + Diphosphate + Acetoacetyl-CoA (R01357, EC 6.2.1.16). Catalysed by acetoacetyl-CoA synthetase: CBP33_00330.
* L-Valine <=> 3-Methyl-2-oxobutanoic acid. L-Valine + 2-Oxoglutarate <=> 3-Methyl-2-oxobutanoic acid + L-Glutamate (R01214, EC 2.6.1.42). Catalysed by branched-chain amino acid aminotransferase: CBP33_00950.
* 2-Methyl-3-oxopropanoate => Propanoyl-CoA. 2-Methyl-3-oxopropanoate + CoA + NAD+ <=> Propanoyl-CoA + CO2 + NADH + H+ (R00922, EC 1.2.1.27). Catalysed by malonate-semialdehyde dehydrogenase (acetylating) / methylmalonate-semialdehyde dehydrogenase: CBP33_09510, CBP33_12555.
* L-Isoleucine <=> (S)-3-Methyl-2-oxopentanoic acid. L-Isoleucine + 2-Oxoglutarate <=> (S)-3-Methyl-2-oxopentanoic acid + L-Glutamate (R02199, EC 2.6.1.42). Catalysed by branched-chain amino acid aminotransferase: CBP33_00950.
* L-3-Aminoisobutanoate <=> (S)-Methylmalonate semialdehyde. L-Alanine + (S)-Methylmalonate semialdehyde <=> Pyruvate + L-3-Aminoisobutanoate (R04187, EC 2.6.1.18). Catalysed by beta-alanine--pyruvate transaminase: CBP33_18030.
